MapMan bin: Lipid metabolism > lipid degradation > triacylglycerol lipase activities > monoacylglycerol lipase
Species: Setaria italica
Database: MapMan bin assignment (PLAZA 5.0)
Identifier: 5.7.1.1
Parent bin: Lipid metabolism > lipid degradation > triacylglycerol lipase activities

Genes assigned to this bin (15):
- Seita.1G047400
- Seita.2G355100
- Seita.3G271500
- Seita.3G271700
- Seita.5G021100
- Seita.5G276000
- Seita.5G373400
- Seita.5G373500
- Seita.6G137200
- Seita.7G334800
- Seita.7G334900
- Seita.8G000800
- Seita.8G000900
- Seita.9G291800
- Seita.9G304300
